Amino acid metabolism > glutamate group amino acid biosynthesis > glutamate-derived amino acids > arginine > carbamoyl phosphate synthetase heterodimer > small subunit
Cucumis sativus, MapMan bin assignment (MapMan store resource 536)

Identifier: 4.1.1.2.1.2
Parent bin: Amino acid metabolism > glutamate group amino acid biosynthesis > glutamate-derived amino acids > arginine > carbamoyl phosphate synthetase heterodimer

Genes assigned to this bin (1):
- csav3_5g029640
